Citric acid cycle in Dyadobacter beijingensis DSM 21582
Subsystem of AGORA2 Dyadobacter beijingensis DSM 21582, a genome-scale metabolic model of Dyadobacter beijingensis DSM 21582, version 2.01. It holds 22 reactions and 20 genes.

1. aconitase (half-reaction A, Citrate hydro-lyase), EC 4.2.1.3
   Citrate <=> cis-Aconitate + H2O  (cytosol)
   Genes: g.29596.CDS.3780 or (g.29596.CDS.3969 and unknown gene)
   MetaNetX MNXR443

2. aconitase (half-reaction B, Isocitrate hydro-lyase), EC 4.2.1.3
   cis-Aconitate + H2O <=> Isocitrate  (cytosol)
   Genes: g.29596.CDS.3780 or (unknown gene and g.29596.CDS.3969)
   MetaNetX MNXR30609

3. Isocitrate Dehydrogenase (NADP), EC 1.1.1.42
   Isocitrate + NADP+ => 2-Oxoglutarate + CO2 + NADPH  (cytosol)
   Genes: 1121482.3.peg.4790

4. 2-oxoglutarate dehydrogenase, EC 1.2.4.2
   2-Oxoglutarate + H+ + Thiamine diphosphate => 3-Carboxy-1-hydroxypropyl-ThPP + CO2  (cytosol)
   Genes: g.29596.CDS.4475
   MetaNetX MNXR70375

5. 3-Carboxy-1-hydroxypropyl-ThPP:lipoamide, EC 1.2.4.2
   3-Carboxy-1-hydroxypropyl-ThPP + lipoamide <=> S-Succinyldihydrolipoamide + Thiamine diphosphate  (cytosol)
   Genes: g.29596.CDS.4475
   MetaNetX MNXR79613

6. Citrate Lyase, EC 4.1.3.6
   Citrate => Acetate + Oxaloacetate  (cytosol)
   Rhea 10763; KEGG R00362; MetaNetX MNXR96731

7. Malate Dehydrogenase, EC 1.1.1.299, 1.1.1.37
   L-malate + NAD+ <=> H+ + NADH + Oxaloacetate  (cytosol)
   Genes: 1121482.3.peg.1934 or 1121482.3.peg.2505
   Rhea 21435; KEGG R00342; MetaNetX MNXR101439

8. ITP oxaloacetate carboxy lyase adding ITP phosphoenolpyruvate forming, irreversible
   ITP(3-) + Oxaloacetate => CO2 + IDP(3-) + Phosphoenolpyruvate  (cytosol)
   Genes: g.29596.CDS.2423

9. Oxaloacetate synthase, reversible, EC 2.3.3.1, 2.3.3.3, 4.1.3.7
   Citrate + CoA + H+ <=> Acetyl-CoA + H2O + Oxaloacetate  (cytosol)
   Genes: 1121482.3.peg.5271
   MetaNetX MNXR1298

10. succinate dehyrdogenase, EC 1.3.99.1
   FADH2 + Ubiquinone-8 <=> FAD + Ubiquinol-8  (cytosol)
   Genes: g.29596.CDS.1551 and g.29596.CDS.1633
   MetaNetX MNXR84240

11. fumarate reductase, EC 1.3.99.1
   Fumarate + Menaquinol 8 => Menaquinone 8 + Succinate  (cytosol)
   Genes: 1121482.3.peg.1445 and 1121482.3.peg.1446 and 1121482.3.peg.1447
   MetaNetX MNXR26704

12. Malate dehydrogenase (menaquinone 8 as acceptor), EC 1.1.5.4
   L-malate + Menaquinone 8 => Menaquinol 8 + Oxaloacetate  (cytosol)
   Genes: 1121482.3.peg.2015
   MetaNetX MNXR26688

13. succinate dehydrogenase (irreversible) (menaquinone8)
   Menaquinone 8 + Succinate => Fumarate + Menaquinol 8  (cytosol)
   Genes: 1121482.3.peg.1445 and 1121482.3.peg.1446 and 1121482.3.peg.1447

14. fumarate reductase, EC 1.3.99.1
   2-Demethylmenaquinol 8 + Fumarate => 2-Demethylmenaquinone 8 + Succinate  (cytosol)
   Genes: 1121482.3.peg.1445 and 1121482.3.peg.1446 and 1121482.3.peg.1447
   MetaNetX MNXR69006

15. succinate dehydrogenase
   FAD + Succinate => FADH2 + Fumarate  (cytosol)
   Genes: unknown gene and g.29596.CDS.1551 and g.29596.CDS.1633

16. fumarate reductase, EC 1.3.99.1
   Fumarate + Ubiquinol-8 => Ubiquinone-8 + Succinate  (cytosol)

17. succinate dehydrogenase (irreversible), EC 1.3.5.2
   Ubiquinone-8 + Succinate => Fumarate + Ubiquinol-8  (cytosol)
   Genes: 1121482.3.peg.1445 and 1121482.3.peg.1446 and 1121482.3.peg.1447
   MetaNetX MNXR69008

18. Fumarase, EC 4.2.1.2
   Fumarate + H2O <=> L-malate  (cytosol)
   Genes: 1121482.3.peg.522
   Rhea 12463; KEGG R01082; MetaNetX MNXR99705

19. (S)-Malate:FAD oxidoreductase, irreversible
   FAD + L-malate => FADH2 + Oxaloacetate  (cytosol)
   Genes: g.29596.CDS.2475

20. Malate dehydrogenase (ubiquinone 8 as acceptor), EC 1.1.5.4
   L-malate + Ubiquinone-8 => Oxaloacetate + Ubiquinol-8  (cytosol)
   Genes: 1121482.3.peg.2015
   MetaNetX MNXR69427

21. succinyl-CoA synthetase (ADP-forming), EC 6.2.1.5
   ATP + CoA + Succinate <=> ADP + phosphate + Succinyl-CoA  (cytosol)
   Genes: 1121482.3.peg.426 or 1121482.3.peg.4530 or 1121482.3.peg.607
   MetaNetX MNXR4958

22. succinyl-CoA:enzyme N6-(dihydrolipoyl)lysine S-succinyltransferase, irreversible
   dihydrolipoamide + Succinyl-CoA => S-Succinyldihydrolipoamide + CoA  (cytosol)
   Genes: g.29596.CDS.4240